# Valine, leucine and isoleucine degradation - Mycoavidus cysteinexigens
KEGG pathway mcys00280
Organism: Mycoavidus cysteinexigens (Prokaryotes > Bacteria > Betaproteobacteria > Mycoavidus)
Projected from a reference pathway through KEGG orthologs, so not all of it need apply to this organism.
Class: Metabolism > Amino acid metabolism

Reactions
L-Leucine <=> 4-Methyl-2-oxopentanoate. L-Leucine + 2-Oxoglutarate <=> 4-Methyl-2-oxopentanoate + L-Glutamate (R01090, EC 2.6.1.42). Catalysed by branched-chain amino acid aminotransferase: MCB1EB_1971.
Enzyme N6-(dihydrolipoyl)lysine => Enzyme N6-(lipoyl)lysine. Enzyme N6-(dihydrolipoyl)lysine + NAD+ <=> Enzyme N6-(lipoyl)lysine + NADH + H+ (R07618, EC 1.8.1.4). Catalysed by dihydrolipoyl dehydrogenase: MCB1EB_1174, MCB1EB_1092.
2-Methylacetoacetyl-CoA => Propanoyl-CoA + Acetyl-CoA. Propanoyl-CoA + Acetyl-CoA <=> CoA + 2-Methylacetoacetyl-CoA (R00927, EC 2.3.1.16). Catalysed by acetyl-CoA acyltransferase: MCB1EB_0365.
Acetyl-CoA <=> Acetoacetyl-CoA. 2 Acetyl-CoA <=> CoA + Acetoacetyl-CoA (R00238, EC 2.3.1.16). Catalysed by acetyl-CoA acyltransferase: MCB1EB_0365.
L-Valine <=> 3-Methyl-2-oxobutanoic acid. L-Valine + 2-Oxoglutarate <=> 3-Methyl-2-oxobutanoic acid + L-Glutamate (R01214, EC 2.6.1.42). Catalysed by branched-chain amino acid aminotransferase: MCB1EB_1971.
L-Isoleucine <=> (S)-3-Methyl-2-oxopentanoic acid. L-Isoleucine + 2-Oxoglutarate <=> (S)-3-Methyl-2-oxopentanoic acid + L-Glutamate (R02199, EC 2.6.1.42). Catalysed by branched-chain amino acid aminotransferase: MCB1EB_1971.
